Oxidative phosphorylation in Fulvimarina manganoxydans

Class: Energy metabolism. Proteins placed by automatic annotation (unreviewed entries).

Member: cytochrome-c oxidase (EC 7.1.1.9). Genes: SAMN06297251_108168 (A0A1W2C4Z7), SAMN06297251_11059 (A0A1W2CHM5), SAMN06297251_11251 (A0A1W2D116), SAMN06297251_11722 (A0A1W2DS42), SAMN06297251_12411 (A0A1W2EDD7)
  4 Fe(II)-[cytochrome c] + O2 + 8 H(+)(in) = 4 Fe(III)-[cytochrome c] + 2 H2O + 4 H(+)(out) [RHEA:11436]
Other members. Genes: SAMN06297251_11725 (A0A1W2DQU8)
